Organism: Gossypium raimondii
Source: PlantRegMap (part 3 of 3)
Method: promoter scan with the factor's binding motif, no further support

Genes with the motif in their promoter, continued:
Gorai.010G161500, Gorai.011G294800, Gorai.013G092800, Gorai.010G160400, Gorai.009G310400, Gorai.012G013800, Gorai.002G187700, Gorai.006G173900, Gorai.008G059100, Gorai.009G216100, Gorai.002G153500, Gorai.007G204000, Gorai.001G256200, Gorai.003G161700, Gorai.004G219700, Gorai.003G136800, Gorai.001G181800, Gorai.008G226400, Gorai.N002300, Gorai.009G173300, Gorai.003G116000, Gorai.013G163400, Gorai.006G062900, Gorai.008G003400, Gorai.010G065400,
Gorai.013G172200, Gorai.005G044100, Gorai.007G366300, Gorai.002G142000, Gorai.008G127300, Gorai.008G048200, Gorai.001G066300, Gorai.005G108000, Gorai.007G141000, Gorai.006G158900, Gorai.005G014000, Gorai.009G335000, Gorai.007G313400, Gorai.007G309800, Gorai.013G259000, Gorai.010G130500, Gorai.003G027000, Gorai.009G332400, Gorai.007G149700, Gorai.012G165300, Gorai.003G021400, Gorai.010G150000, Gorai.009G180300, Gorai.005G142800, Gorai.005G044600,
Gorai.001G105800, Gorai.010G033900, Gorai.008G253600, Gorai.003G058000, Gorai.012G057400, Gorai.008G227200, Gorai.011G180000, Gorai.013G135600, Gorai.001G256900, Gorai.011G269800, Gorai.007G250400, Gorai.011G085300, Gorai.001G068800, Gorai.013G139200, Gorai.007G076500, Gorai.006G111900, Gorai.002G175600, Gorai.004G144900, Gorai.013G048400, Gorai.007G163400, Gorai.010G067100, Gorai.013G029300, Gorai.012G169800, Gorai.006G033800, Gorai.002G144100,
Gorai.013G252900, Gorai.004G214700, Gorai.003G141500, Gorai.007G084400, Gorai.008G149300, Gorai.007G104100, Gorai.007G018700, Gorai.008G084900, Gorai.012G133200, Gorai.006G098100, Gorai.004G266600, Gorai.013G038100, Gorai.008G198000, Gorai.008G134400, Gorai.013G067200, Gorai.005G057300, Gorai.009G310900, Gorai.013G093700, Gorai.001G146200, Gorai.010G252600, Gorai.010G098400, Gorai.010G005500, Gorai.010G145900, Gorai.008G284300, Gorai.013G118900,
Gorai.008G150400, Gorai.010G114900, Gorai.005G013700, Gorai.010G056300, Gorai.013G034800, Gorai.006G216500, Gorai.008G187900, Gorai.011G212200, Gorai.002G250900, Gorai.003G104200, Gorai.002G114700, Gorai.002G141900, Gorai.005G229800, Gorai.002G080300, Gorai.011G089000, Gorai.007G057600, Gorai.005G141000, Gorai.013G051100, Gorai.001G255300, Gorai.010G051700, Gorai.006G157900, Gorai.006G098000, Gorai.003G134300, Gorai.010G189100, Gorai.007G282200,
Gorai.005G119400, Gorai.006G130800, Gorai.013G010700, Gorai.008G082400, Gorai.013G012600, Gorai.007G324800, Gorai.005G129600, Gorai.001G251100, Gorai.006G142300, Gorai.006G052900, Gorai.011G079400, Gorai.002G113500, Gorai.009G119900, Gorai.002G180900, Gorai.009G285800, Gorai.007G288500, Gorai.008G141900, Gorai.008G272900, Gorai.007G147900, Gorai.011G281800, Gorai.013G084100, Gorai.009G228000, Gorai.004G065300, Gorai.013G201700, Gorai.001G084200,
Gorai.004G146400, Gorai.011G234300, Gorai.001G068400, Gorai.005G113300, Gorai.010G134500, Gorai.013G194500, Gorai.001G016300, Gorai.003G035300, Gorai.009G276600, Gorai.006G015700, Gorai.009G218800, Gorai.013G198400, Gorai.011G185800, Gorai.004G131700, Gorai.001G188800, Gorai.009G018800, Gorai.009G367300, Gorai.005G172900, Gorai.010G244200, Gorai.013G169000, Gorai.004G047300, Gorai.002G088900, Gorai.011G073100, Gorai.009G395400, Gorai.012G177100,
Gorai.012G023400, Gorai.009G455000, Gorai.013G251600, Gorai.009G094900, Gorai.002G003600, Gorai.004G226900, Gorai.012G050800, Gorai.009G377900, Gorai.001G154800, Gorai.004G223900, Gorai.012G059400, Gorai.001G240600, Gorai.010G127300, Gorai.005G039700, Gorai.003G076300, Gorai.011G224200, Gorai.011G291000, Gorai.002G177500, Gorai.002G111300, Gorai.008G106600, Gorai.009G276400, Gorai.007G159500, Gorai.004G094900, Gorai.007G008600, Gorai.013G065000,
Gorai.004G112400, Gorai.007G233500, Gorai.005G231400, Gorai.009G310000, Gorai.007G296000, Gorai.006G209300, Gorai.008G079100, Gorai.001G118700, Gorai.009G378400, Gorai.005G211700, Gorai.003G070700, Gorai.009G182100, Gorai.013G032600, Gorai.004G079400, Gorai.004G020200, Gorai.012G117200, Gorai.005G108400, Gorai.011G107300, Gorai.011G038700, Gorai.008G138600, Gorai.011G270500, Gorai.004G007600, Gorai.007G358900, Gorai.009G174200, Gorai.011G117500,
Gorai.004G276600, Gorai.013G004500, Gorai.008G210800, Gorai.006G249900, Gorai.010G232200, Gorai.002G245800, Gorai.007G277100, Gorai.013G089900, Gorai.010G092000, Gorai.004G102200, Gorai.005G010200, Gorai.006G094900, Gorai.006G248000, Gorai.004G042500, Gorai.004G110300, Gorai.002G011900, Gorai.001G155400, Gorai.012G112900, Gorai.011G060100, Gorai.002G006600, Gorai.006G246700, Gorai.012G176200, Gorai.005G071300, Gorai.012G143900, Gorai.009G348800,
Gorai.002G207900, Gorai.006G199700, Gorai.004G251700, Gorai.005G010400, Gorai.010G037500, Gorai.007G157300, Gorai.008G191400, Gorai.007G164200, Gorai.007G017200, Gorai.010G066400, Gorai.003G090900, Gorai.011G134600, Gorai.002G167000, Gorai.004G082400, Gorai.009G303000, Gorai.002G060900, Gorai.012G046000, Gorai.008G072400, Gorai.009G262400, Gorai.010G139600, Gorai.010G081800, Gorai.006G106400, Gorai.007G327800, Gorai.002G109600, Gorai.005G133800,
Gorai.001G103900, Gorai.008G220800, Gorai.011G244300, Gorai.008G080500, Gorai.010G086900, Gorai.011G044300, Gorai.006G138800, Gorai.009G279100, Gorai.007G217900, Gorai.002G053600, Gorai.010G066200, Gorai.005G192000, Gorai.009G384200, Gorai.008G283100, Gorai.005G106700, Gorai.013G030000, Gorai.002G008500, Gorai.006G157000, Gorai.005G075700, Gorai.012G063500, Gorai.007G158400, Gorai.003G134200, Gorai.009G236900, Gorai.006G090900, Gorai.011G104900,
Gorai.002G176800, Gorai.002G125300, Gorai.006G181700, Gorai.005G058200, Gorai.004G155500, Gorai.008G138800, Gorai.010G166400, Gorai.006G092800, Gorai.008G052500, Gorai.009G383200, Gorai.001G140000, Gorai.009G316400, Gorai.005G178000, Gorai.009G384500, Gorai.005G253300, Gorai.007G035000, Gorai.005G171100, Gorai.011G145600, Gorai.002G095000, Gorai.008G146700, Gorai.003G147800, Gorai.003G043500, Gorai.013G022600, Gorai.002G127800, Gorai.001G224200,
Gorai.004G281900, Gorai.001G173200, Gorai.002G052600, Gorai.009G353900, Gorai.004G123100, Gorai.010G161400, Gorai.004G023000, Gorai.008G224300, Gorai.009G413900, Gorai.007G158900, Gorai.013G196800, Gorai.013G267200, Gorai.006G205700, Gorai.010G161900, Gorai.007G192700, Gorai.010G255400, Gorai.012G016600, Gorai.007G166500, Gorai.004G056100, Gorai.010G055800, Gorai.009G252500, Gorai.001G073100, Gorai.013G199500, Gorai.001G213600, Gorai.013G239700,
Gorai.008G137400, Gorai.009G181700, Gorai.005G109900, Gorai.001G088400, Gorai.006G208400, Gorai.011G100000, Gorai.008G206100, Gorai.004G165800, Gorai.005G173500, Gorai.002G044800, Gorai.004G027400, Gorai.005G213800, Gorai.003G135000, Gorai.011G274700, Gorai.007G167100, Gorai.002G157900, Gorai.008G193100, Gorai.001G079800, Gorai.009G267200, Gorai.010G171700, Gorai.010G177700, Gorai.002G012200, Gorai.004G041200, Gorai.004G159100, Gorai.004G059500,
Gorai.009G150800, Gorai.004G280600, Gorai.007G373400, Gorai.004G036900, Gorai.004G011100, Gorai.007G326200, Gorai.009G343200, Gorai.009G318900, Gorai.006G063800, Gorai.004G217600, Gorai.011G102500, Gorai.005G009600, Gorai.009G397200, Gorai.001G112800, Gorai.010G197800, Gorai.004G040800, Gorai.006G172800, Gorai.008G144100, Gorai.003G049200, Gorai.008G103700, Gorai.006G064300, Gorai.006G017400, Gorai.006G182600, Gorai.004G025800, Gorai.008G111300,
Gorai.002G230400, Gorai.011G039400, Gorai.009G375400, Gorai.005G138600, Gorai.006G262100, Gorai.002G149100, Gorai.009G412900, Gorai.006G216300, Gorai.012G146800, Gorai.006G098900, Gorai.N010900, Gorai.013G132200, Gorai.013G104900, Gorai.004G209500, Gorai.008G005600, Gorai.006G006200, Gorai.002G139600, Gorai.011G003400, Gorai.005G001400, Gorai.011G203500, Gorai.005G262300, Gorai.004G257500, Gorai.012G172500, Gorai.001G152700, Gorai.009G043700,
Gorai.002G147900, Gorai.002G174000, Gorai.006G105000, Gorai.004G029500, Gorai.001G150900, Gorai.004G117400, Gorai.012G008100, Gorai.011G199300, Gorai.002G178100, Gorai.008G140600, Gorai.001G029700, Gorai.003G103500, Gorai.003G132200, Gorai.006G053400, Gorai.009G445600, Gorai.007G183700, Gorai.006G003300, Gorai.009G223300, Gorai.009G121000, Gorai.006G241500, Gorai.009G068300, Gorai.006G199900, Gorai.009G266200, Gorai.003G141700, Gorai.009G426600,
Gorai.010G186300, Gorai.008G218400, Gorai.003G135300, Gorai.007G035800, Gorai.011G101800, Gorai.005G066600, Gorai.008G049700, Gorai.007G165100, Gorai.007G031300, Gorai.005G182600, Gorai.009G378900, Gorai.004G222700, Gorai.010G068400, Gorai.008G135600, Gorai.003G151400, Gorai.008G175400, Gorai.006G181900, Gorai.007G001900, Gorai.010G141700, Gorai.012G042600, Gorai.009G117100, Gorai.010G121400, Gorai.005G111900, Gorai.N009500, Gorai.004G087700,
Gorai.013G000900, Gorai.003G004200, Gorai.005G042100, Gorai.010G090600, Gorai.001G042100, Gorai.009G275900, Gorai.008G022300, Gorai.003G052800, Gorai.004G258400, Gorai.011G184100, Gorai.012G098700, Gorai.006G141600, Gorai.008G147100, Gorai.007G038000, Gorai.007G109400, Gorai.006G275100, Gorai.006G086200, Gorai.012G132500, Gorai.011G049800, Gorai.013G217200, Gorai.010G234700, Gorai.002G016800, Gorai.002G000900, Gorai.009G210000, Gorai.003G073000,
Gorai.006G143600, Gorai.N001200, Gorai.009G217700, Gorai.005G262400, Gorai.007G355300, Gorai.010G062800, Gorai.012G055100, Gorai.012G182200, Gorai.011G036800, Gorai.008G018600, Gorai.004G142000, Gorai.009G067200, Gorai.013G037300, Gorai.009G220200, Gorai.007G038700, Gorai.005G052600, Gorai.007G273300, Gorai.001G023900, Gorai.007G035600, Gorai.009G102900, Gorai.002G266300, Gorai.008G011400, Gorai.005G136500, Gorai.011G143800, Gorai.010G202600,
Gorai.011G292700, Gorai.009G242100, Gorai.008G239000, Gorai.012G072600, Gorai.003G161800, Gorai.007G098700, Gorai.006G209100, Gorai.002G256500, Gorai.005G241200, Gorai.007G263400, Gorai.011G120600, Gorai.006G090200, Gorai.001G233300, Gorai.009G089900, Gorai.009G080000, Gorai.007G370700, Gorai.012G130100, Gorai.009G443100, Gorai.001G110700, Gorai.006G193400, Gorai.001G227300, Gorai.007G371800, Gorai.006G022100, Gorai.001G217200, Gorai.008G278700,
Gorai.002G267400, Gorai.003G021100, Gorai.004G005900, Gorai.003G115400, Gorai.003G060300, Gorai.003G067100, Gorai.003G141800, Gorai.006G117600, Gorai.002G086600, Gorai.002G089900, Gorai.008G115300, Gorai.008G125400, Gorai.006G083400, Gorai.002G189400, Gorai.002G007500, Gorai.002G076700, Gorai.002G026200, Gorai.005G065800, Gorai.008G100500, Gorai.013G215900, Gorai.011G002100, Gorai.003G103600, Gorai.002G028800, Gorai.007G281900, Gorai.006G099300,
Gorai.003G172300, Gorai.002G163100, Gorai.008G059900, Gorai.009G160300, Gorai.012G071200, Gorai.013G053500, Gorai.011G248300, Gorai.005G025500, Gorai.009G078900, Gorai.011G070100, Gorai.005G084900, Gorai.007G151000, Gorai.008G030300, Gorai.004G264600, Gorai.001G147200, Gorai.004G263600, Gorai.009G167300, Gorai.002G096800, Gorai.010G190400, Gorai.011G036100, Gorai.013G194600, Gorai.001G268600, Gorai.005G131000, Gorai.007G283300, Gorai.007G010100,
Gorai.013G144600, Gorai.006G234700, Gorai.012G106600, Gorai.010G169600, Gorai.008G216500, Gorai.001G165800, Gorai.004G189000, Gorai.012G021900, Gorai.006G202800, Gorai.007G341100, Gorai.013G012900, Gorai.008G133700, Gorai.002G073100, Gorai.002G206900, Gorai.008G076000, Gorai.001G112200, Gorai.011G061800, Gorai.010G025100, Gorai.013G208600, Gorai.010G227000, Gorai.008G047700, Gorai.005G118900, Gorai.004G062700, Gorai.008G263200, Gorai.002G045500,
Gorai.012G123600, Gorai.007G004100, Gorai.010G253800, Gorai.009G067000, Gorai.010G072500, Gorai.007G019600, Gorai.007G092300, Gorai.007G313900, Gorai.008G112100, Gorai.010G138400, Gorai.007G089900, Gorai.011G091900, Gorai.004G043200, Gorai.010G240500, Gorai.011G025300, Gorai.010G237000, Gorai.001G184000, Gorai.009G240500, Gorai.008G036000, Gorai.007G113700, Gorai.001G248600, Gorai.002G062100, Gorai.002G030600, Gorai.007G012000, Gorai.009G276000,
Gorai.007G068600, Gorai.009G057900, Gorai.008G077900, Gorai.005G097400, Gorai.002G061800, Gorai.005G100300, Gorai.007G322000, Gorai.N008200, Gorai.007G188500, Gorai.006G172200, Gorai.002G006100, Gorai.004G095800, Gorai.010G205000, Gorai.004G100300, Gorai.013G268700, Gorai.011G081100, Gorai.005G007300, Gorai.010G040000, Gorai.013G194900, Gorai.003G045700, Gorai.012G131600, Gorai.011G248700, Gorai.012G164200, Gorai.008G103000, Gorai.011G179700,
Gorai.005G081100, Gorai.013G076200, Gorai.013G222700, Gorai.007G357200, Gorai.008G196100, Gorai.013G138100, Gorai.013G181300, Gorai.006G066000, Gorai.010G070500, Gorai.012G025800, Gorai.011G260900, Gorai.013G021100, Gorai.004G110800, Gorai.001G198300, Gorai.013G194300, Gorai.001G161900, Gorai.008G211900, Gorai.002G263800, Gorai.007G245900, Gorai.009G309500, Gorai.008G170200, Gorai.004G267700, Gorai.006G013800, Gorai.008G189100, Gorai.004G065200,
Gorai.008G258700, Gorai.006G188300, Gorai.001G181500, Gorai.006G025500, Gorai.002G088300, Gorai.009G377400, Gorai.010G245300, Gorai.012G037400, Gorai.002G241700, Gorai.002G221900, Gorai.011G116900, Gorai.007G340600, Gorai.004G063100, Gorai.010G140300, Gorai.002G166100, Gorai.007G225400, Gorai.007G244100, Gorai.007G359200, Gorai.012G040000, Gorai.001G145000, Gorai.013G054300, Gorai.004G039600, Gorai.007G355000, Gorai.002G020900, Gorai.002G022600,
Gorai.009G059300, Gorai.004G231000, Gorai.011G131400, Gorai.010G002000, Gorai.010G085600, Gorai.013G196500, Gorai.010G183800, Gorai.007G282800, Gorai.012G009500, Gorai.009G339400, Gorai.002G139900, Gorai.007G233400, Gorai.012G035800, Gorai.011G101600, Gorai.008G174800, Gorai.007G119500, Gorai.008G257600, Gorai.006G267000, Gorai.007G259900, Gorai.012G077100, Gorai.005G088800, Gorai.001G219400, Gorai.003G012100, Gorai.001G035700, Gorai.003G172500,
Gorai.009G347500, Gorai.010G085300, Gorai.001G117600, Gorai.008G178900, Gorai.011G246700, Gorai.N005600, Gorai.003G169900, Gorai.003G187300, Gorai.012G158200, Gorai.009G228300, Gorai.001G229200, Gorai.001G104800, Gorai.009G294100, Gorai.007G249700, Gorai.007G266300, Gorai.012G121300, Gorai.010G094500, Gorai.005G230400, Gorai.002G183300, Gorai.008G228000, Gorai.010G241100, Gorai.004G189200, Gorai.006G241800, Gorai.004G079200, Gorai.010G251500,
Gorai.001G094800, Gorai.012G020500, Gorai.001G171000, Gorai.005G016500, Gorai.009G037000, Gorai.009G090500, Gorai.004G043500, Gorai.012G149600, Gorai.004G115800, Gorai.011G046600, Gorai.006G273500, Gorai.005G261700, Gorai.004G138900, Gorai.009G383900, Gorai.006G148900, Gorai.002G020500, Gorai.009G318100, Gorai.011G287800, Gorai.012G147100, Gorai.013G107700, Gorai.009G385900, Gorai.009G277100, Gorai.006G003100, Gorai.008G037300, Gorai.004G081800,
Gorai.012G146000, Gorai.010G240100, Gorai.007G232700, Gorai.004G213300, Gorai.011G261100, Gorai.009G211100, Gorai.011G073700, Gorai.009G186300, Gorai.010G023800, Gorai.001G275900, Gorai.010G251600, Gorai.001G021000, Gorai.007G360600, Gorai.007G359000, Gorai.013G209100, Gorai.007G028700, Gorai.009G435800, Gorai.010G033200, Gorai.009G404100, Gorai.010G048800, Gorai.006G133000, Gorai.010G039700, Gorai.011G294000, Gorai.011G148300, Gorai.010G028400,
Gorai.009G134600, Gorai.007G143200, Gorai.002G207000, Gorai.012G062300, Gorai.001G270400, Gorai.013G247000, Gorai.002G025300, Gorai.009G268600, Gorai.009G019900, Gorai.013G222400, Gorai.001G103800, Gorai.002G122700, Gorai.001G174600, Gorai.010G086500, Gorai.003G122900, Gorai.006G226800, Gorai.009G247900, Gorai.005G189300, Gorai.002G183800, Gorai.001G101700, Gorai.008G099700, Gorai.007G044300, Gorai.003G084700, Gorai.008G098200, Gorai.009G417800,
Gorai.008G047000, Gorai.008G126100, Gorai.011G245100, Gorai.002G137000, Gorai.003G080700, Gorai.009G106500, Gorai.009G239500, Gorai.011G186000, Gorai.003G032400, Gorai.013G194200, Gorai.009G006600, Gorai.013G214600, Gorai.007G207600, Gorai.001G179500, Gorai.009G450000, Gorai.004G066100, Gorai.011G091000, Gorai.004G263700, Gorai.003G182500, Gorai.008G191300, Gorai.001G128000, Gorai.012G016800, Gorai.002G197000, Gorai.010G149500, Gorai.005G246800,
Gorai.001G178900, Gorai.006G250900, Gorai.009G217100, Gorai.008G113700, Gorai.010G224100, Gorai.004G005700, Gorai.006G221100, Gorai.007G129900, Gorai.003G046300, Gorai.012G116700, Gorai.005G193000, Gorai.004G082500, Gorai.002G130500, Gorai.001G140500, Gorai.006G210800, Gorai.002G027400, Gorai.009G169800, Gorai.013G083400, Gorai.009G260500, Gorai.007G015000, Gorai.009G341300, Gorai.001G166400, Gorai.010G098300, Gorai.007G078100, Gorai.010G071200,
Gorai.011G164800, Gorai.N007300, Gorai.006G064100, Gorai.001G056700, Gorai.006G139800, Gorai.011G036000, Gorai.013G163300, Gorai.001G184800, Gorai.004G147100, Gorai.005G166700, Gorai.005G248000, Gorai.002G172100, Gorai.008G203100, Gorai.010G051800, Gorai.010G135300, Gorai.006G088000, Gorai.011G179500, Gorai.002G175700, Gorai.011G064500, Gorai.011G257400, Gorai.004G229800, Gorai.008G209200, Gorai.012G005300, Gorai.003G067500, Gorai.013G087900,
Gorai.001G106100, Gorai.009G142300, Gorai.007G009300, Gorai.011G194300, Gorai.013G182800, Gorai.013G037700, Gorai.002G060000, Gorai.013G270600, Gorai.006G090800, Gorai.011G187800, Gorai.013G091000, Gorai.007G149000, Gorai.003G038200, Gorai.002G031700, Gorai.002G190400, Gorai.008G225100, Gorai.009G046700, Gorai.007G250500, Gorai.004G162900, Gorai.008G085900, Gorai.004G131500, Gorai.009G425700, Gorai.005G105700, Gorai.003G145900, Gorai.011G142600,
Gorai.002G020400, Gorai.003G025400, Gorai.001G164000, Gorai.007G111100, Gorai.009G338400, Gorai.013G211600, Gorai.004G093000, Gorai.001G042000, Gorai.008G092200, Gorai.011G051600, Gorai.004G090900, Gorai.009G441500, Gorai.011G161400, Gorai.003G115500, Gorai.009G352000, Gorai.003G011000, Gorai.012G160000, Gorai.006G240700, Gorai.007G128100, Gorai.007G192400, Gorai.010G134900, Gorai.005G196100, Gorai.011G277500, Gorai.004G221900, Gorai.004G293700,
Gorai.009G374800, Gorai.009G068400, Gorai.007G036400, Gorai.006G054700, Gorai.013G136300, Gorai.009G105800, Gorai.004G203000, Gorai.007G236800, Gorai.004G039200, Gorai.007G223400, Gorai.010G247700, Gorai.009G436300, Gorai.003G126000, Gorai.006G227800, Gorai.013G137600, Gorai.002G195000, Gorai.006G211800, Gorai.011G015600, Gorai.003G023900, Gorai.003G114100, Gorai.001G166500, Gorai.005G002500, Gorai.013G193000, Gorai.009G115700, Gorai.007G110100,
Gorai.011G254100, Gorai.007G376300, Gorai.006G063900, Gorai.009G050200, Gorai.007G377600, Gorai.001G188900, Gorai.009G050800, Gorai.001G183800, Gorai.004G213800, Gorai.007G121600, Gorai.007G356500, Gorai.012G034500, Gorai.011G094300, Gorai.003G031400, Gorai.006G200300, Gorai.002G120400, Gorai.009G076200, Gorai.003G066600, Gorai.004G278200, Gorai.013G130900, Gorai.004G167400, Gorai.012G156300, Gorai.005G077400, Gorai.003G009700, Gorai.013G037000,
Gorai.013G215300, Gorai.009G323000, Gorai.010G084600, Gorai.012G128600, Gorai.004G145700, Gorai.007G363100, Gorai.005G233900, Gorai.007G066000, Gorai.007G182800, Gorai.008G266400, Gorai.011G070300, Gorai.004G027700, Gorai.009G080800, Gorai.004G057100, Gorai.007G059900, Gorai.011G063900, Gorai.007G152300, Gorai.007G265900, Gorai.011G060500, Gorai.012G166100, Gorai.005G231300, Gorai.005G120800, Gorai.012G125100, Gorai.001G145500, Gorai.006G120800,
Gorai.007G300000, Gorai.013G162500, Gorai.005G111300, Gorai.008G068200, Gorai.002G214500, Gorai.010G239000, Gorai.009G369900, Gorai.007G111400, Gorai.005G244000, Gorai.002G225100, Gorai.009G230000, Gorai.010G144500, Gorai.002G021500, Gorai.009G240800, Gorai.001G008300, Gorai.007G070400, Gorai.006G185500, Gorai.009G155200, Gorai.008G181300, Gorai.005G189400, Gorai.010G086300, Gorai.003G174000, Gorai.007G150100, Gorai.011G229100, Gorai.009G288700,
Gorai.001G048100, Gorai.004G247900, Gorai.011G086300, Gorai.002G010600, Gorai.007G027200, Gorai.011G228400, Gorai.007G309600, Gorai.002G221000, Gorai.004G203100, Gorai.013G095300, Gorai.013G061300, Gorai.008G036400, Gorai.010G013400, Gorai.007G096400, Gorai.011G142300, Gorai.004G276400, Gorai.008G162900, Gorai.011G068100, Gorai.001G122700, Gorai.007G222300, Gorai.007G298900, Gorai.013G076700, Gorai.002G114800, Gorai.013G000700, Gorai.009G228200,
Gorai.012G144700, Gorai.009G087200, Gorai.007G117400, Gorai.008G102900, Gorai.004G098200, Gorai.005G032500, Gorai.007G072100, Gorai.005G197400, Gorai.009G444600, Gorai.007G216400, Gorai.013G182300, Gorai.001G150700, Gorai.005G185200, Gorai.004G015900, Gorai.001G240800, Gorai.004G047700, Gorai.010G254900, Gorai.011G242000, Gorai.012G060900, Gorai.012G100400, Gorai.004G264200, Gorai.008G140400, Gorai.011G215000, Gorai.010G119100, Gorai.011G007500,
Gorai.013G263000, Gorai.006G097300, Gorai.009G380800, Gorai.005G068500, Gorai.008G128100, Gorai.011G001200, Gorai.009G286600, Gorai.003G112400, Gorai.010G152100, Gorai.009G408400, Gorai.007G248200, Gorai.012G137800, Gorai.013G239600, Gorai.004G067100, Gorai.004G034900, Gorai.007G154900, Gorai.011G030700, Gorai.003G127600, Gorai.007G359300, Gorai.001G094400, Gorai.007G261600, Gorai.003G131100, Gorai.008G064100, Gorai.001G276700, Gorai.010G142400,
Gorai.005G268000, Gorai.011G162900, Gorai.010G252200, Gorai.003G096800, Gorai.011G239800, Gorai.002G166600, Gorai.004G225200, Gorai.006G174700, Gorai.004G085400, Gorai.004G016000, Gorai.011G019800, Gorai.005G069400, Gorai.003G134700, Gorai.003G174400, Gorai.006G003700, Gorai.005G238800, Gorai.001G049100, Gorai.010G195800, Gorai.003G149000, Gorai.007G079200, Gorai.004G194300, Gorai.007G141800, Gorai.009G379200, Gorai.013G089500, Gorai.009G245200,
Gorai.002G053500, Gorai.008G197200, Gorai.009G363300, Gorai.011G172100, Gorai.013G080600, Gorai.008G103200, Gorai.009G301000, Gorai.009G182000, Gorai.007G251300, Gorai.004G149300, Gorai.005G074500, Gorai.003G182200, Gorai.004G140900, Gorai.010G191600, Gorai.008G178500, Gorai.009G278200, Gorai.006G097600, Gorai.007G352200, Gorai.012G113500, Gorai.011G091700, Gorai.004G024700, Gorai.001G124400, Gorai.008G057900, Gorai.011G181200, Gorai.002G213900,
Gorai.008G122700, Gorai.001G068000, Gorai.002G183100, Gorai.005G218100, Gorai.007G310100, Gorai.012G169100, Gorai.006G008500, Gorai.010G063200, Gorai.008G169900, Gorai.012G046800, Gorai.003G162000, Gorai.010G086800, Gorai.009G424300, Gorai.007G052200, Gorai.009G219300, Gorai.006G129100, Gorai.008G068000, Gorai.003G161600, Gorai.006G255600, Gorai.009G255900, Gorai.008G103500, Gorai.002G110200, Gorai.006G159400, Gorai.009G019400, Gorai.002G013900,
Gorai.006G234200, Gorai.004G095600, Gorai.007G358400, Gorai.001G068600, Gorai.N012700, Gorai.010G165700, Gorai.002G082300, Gorai.007G026200, Gorai.012G140500, Gorai.001G181000, Gorai.009G337400, Gorai.005G143500, Gorai.003G015100, Gorai.010G193400, Gorai.009G113400, Gorai.002G265100, Gorai.010G244800, Gorai.002G037300, Gorai.013G131200, Gorai.009G277400, Gorai.006G130400, Gorai.012G014700, Gorai.008G049400, Gorai.005G177900, Gorai.010G090000,
Gorai.011G163100, Gorai.009G238900, Gorai.004G155000, Gorai.009G104100, Gorai.011G065800, Gorai.009G195900, Gorai.008G173000, Gorai.002G008200, Gorai.011G221000, Gorai.012G024500, Gorai.006G021800, Gorai.001G259400, Gorai.005G071100, Gorai.002G153700, Gorai.008G014700, Gorai.004G274400, Gorai.006G263000, Gorai.005G268400, Gorai.010G038200, Gorai.007G223700, Gorai.004G003200, Gorai.012G063300, Gorai.009G429000, Gorai.007G187800, Gorai.011G192900,
Gorai.006G175600, Gorai.011G294100, Gorai.009G022300, Gorai.008G259300, Gorai.011G253700, Gorai.012G020200, Gorai.006G263200, Gorai.005G172300, Gorai.008G050300, Gorai.009G090600, Gorai.002G105400, Gorai.013G080800, Gorai.009G114300, Gorai.010G099100, Gorai.007G009000, Gorai.005G091400, Gorai.011G139200, Gorai.009G364100, Gorai.004G203300, Gorai.001G048500, Gorai.002G129600, Gorai.009G066500, Gorai.007G209000, Gorai.011G035500, Gorai.004G214300,
Gorai.006G272600, Gorai.013G133000, Gorai.011G173100, Gorai.007G106200, Gorai.003G042700, Gorai.004G209300, Gorai.009G048300, Gorai.009G093600, Gorai.007G354000, Gorai.001G175500, Gorai.004G249500, Gorai.010G094800, Gorai.004G207900, Gorai.003G035100, Gorai.011G030800, Gorai.013G009300, Gorai.013G023500, Gorai.008G021100, Gorai.006G116400

Regulon: Gorai.005G116500 targets
